Cell wall organisation > callose > regulatory beta-1,3 glucanase (BG_ppap)
Gossypium hirsutum, MapMan bin assignment (PLAZA 5.0)

Identifier: 21.7.3
Parent bin: Cell wall organisation > callose

Genes assigned to this bin (6):
Gohir.A08G109300 Gohir.A11G018000 Gohir.A12G241500 Gohir.D08G122100 Gohir.D11G017800 Gohir.D12G242800
